Cadherin signaling - Thunnus thynnus (Atlantic bluefin tuna)
KEGG pathway tty04519
Organism: Thunnus thynnus (Atlantic bluefin tuna) (Eukaryotes > Animals > Fishes > other Teleostei)
Projected from a reference pathway through KEGG orthologs, so not all of it need apply to this organism.

[Interactions and regulation (reference wiring, genes placed by orthology)]
* The complex of wasf1 + abi2b/137193244 [ABI2] + brk1 + nckap1l/nckap1 + cyfip1/cyfip2 activates arpc5b group (arpc5b, arpc4, arpc3, actr3b, arpc2, 137193603 [ARPC5], 137181964 [ARPC4], 137180011 [ARPC1A_B], 137180012 [ARPC1A_B], zgc:86896, 137176870 [ACTR3], 137192323 [ACTR3], zgc:101810, 137180308 [ACTR2], 137197374 [ACTR2]).
* arpc5b group activates actb2/actb1/137170091 [ACTB_G1].
* wnt16 group (wnt16, wnt4, wnt4b, wnt1, wnt2ba, wnt2, wnt5b, wnt5a, wnt6b, wnt7ba, wnt7aa, wnt7bb, wnt7ab, wnt10b, wnt10a, wnt11, wnt9b, wnt9a, 137184530 [WNT2]) activates the complex of lrp6/lrp5 + fzd9b group (fzd9b, fzd10, fzd2, fzd8a, fzd5, fzd3a, fzd4, fzd6, 137194604 [FZD5_8], 137184666 [FZD3]).
* The complex of lrp6/lrp5 + fzd9b group activates 137184843 [DVL]/137194017 [DVL].
* 137184843 [DVL]/137194017 [DVL] inhibits the complex of gsk3ba + axin1 group (axin1, axin2, 137180062 [AXIN1], 137179515 [AXIN2]) + apc/apc2.
* cdh2 group (cdh2, cdh4, cdh5, cdh11, cdh15, cdh16, cdh23, 137188350 [CDH2], 137184751 [CDH4], 137173481 [CDH12], 137196610 [CDH1]) dissociates from ctnnd1 group (ctnnd1, ctnnd2a, ctnnd2b, 137189459 [CTNND1]) and ctnnb1/137197750 [CTNNB1].
* ctnnd1 group inhibits rhoca group (rhoca, rhoaa, rhoab, 137181513 [RHOA], 137184526 [RHOA], 137184572 [RHOA]).
* rhoca group activates rock1/rock2a/137168898 [ROCK2].
* rock1/rock2a/137168898 [ROCK2] indirectly activates ikbkb/ikbkg/137172685 [IKBKA].
* ikbkb/ikbkg/137172685 [IKBKA] activates nfkbiab/137169317 [NFKBIA] by phosphorylation.
* nfkbiab/137169317 [NFKBIA] dissociates from the complex of nfkb1 + rela.
* ctnnb1/137197750 [CTNNB1] indirectly activates ctnnb1/137197750 [CTNNB1].
* ctnnb1/137197750 [CTNNB1] dissociates from ctnna2/ctnna1.
* ctnnb1/137197750 [CTNNB1] activates the complex of lef1/tcf7/tcf7l2 + ep300b group (ep300b, crebbpb, ep300a, crebbpa).
* ctnna2/ctnna1 inhibits ikbkb/ikbkg/137172685 [IKBKA].
* gsk3ba inhibits ctnnb1/137197750 [CTNNB1] by phosphorylation.
* axin1 group activates the complex of gsk3ba + apc/apc2 + csnk1a1.
* ptk2bb/137176899 [PTK2B] inhibits rac1a group (rac1a, rac2, rac3a, rac3b, 137168445 [RAC1]).
* ptk2bb/137176899 [PTK2B] inhibits gsk3ba by phosphorylation.
* rac1a group activates wasf1.
* ppp1r1b/137172195 [PPP1R1B] inhibits ppp1cab group (ppp1cab, ppp1cc, ppp1caa, 137169159 [PPP1C], 137174043 [PPP1C], 137199426 [PPP1C]).
* cdh2 group binds ctnnb1/137197750 [CTNNB1], jupa and ctnnd1 group.
* cdh2 group activates egfra/erbb2/137173427 [EGFR], fgfr1b/fgfr1a, met, flt4/kdr, igf1ra/igf1rb and pdgfra/pdgfrb/137196227 [PDGFRB].
* ctnnd1 group activates arhgap35a/arhgap35b.
* arhgap35a/arhgap35b inhibits rhoca group.
* jupa binds ctnna2/ctnna1.
* ctnna2/ctnna1 binds ajuba/wtip/limd1a, actb2/actb1/137170091 [ACTB_G1] and afdna group (afdna, actn4, actn1, 137200121 [AF6]).
* ctnna2/ctnna1 activates the complex of wwc1 + nf2a/nf2b.
* ajuba/wtip/limd1a indirectly activates the complex of tead3b group (tead3b, tead1b, tead1a, tead3a) + yap1/137195602 [YAP1].
* ajuba/wtip/limd1a inhibits the complex of lats1/lats2 + mob1a/137171007 [MOB1].
* The complex of lats1/lats2 + mob1a/137171007 [MOB1] inhibits the complex of tead3b group + yap1/137195602 [YAP1] by phosphorylation.
* afdna group binds actb2/actb1/137170091 [ACTB_G1].
* ctnnb1/137197750 [CTNNB1] binds ctnna2/ctnna1.
* wwc1 activates the complex of lats1/lats2 + mob1a/137171007 [MOB1].
* nf2a/nf2b activates sav1.
* sav1 activates lats1/lats2 by phosphorylation.
* pcdh7b group (pcdh7b, pcdh7a, pcdh20, pcdh20l, pcdh11, pcdh1a, 137180747 [PCDHD1], 137188619 [PCDHD1]) inhibits ppp1cab group and ctnnb1/137197750 [CTNNB1].
* pcdh18a group (pcdh18a, pcdh17, pcdh10b, pcdh18b, pcdh19, pcdh12, pcdh8.1, pcdh8.2, 137179474 [PCDH12_17_18], si:ch73-233f7.1, 137192751 [PCDH12_17_18], 137193780 [PCDH12_17_18], 137195359 [PCDH12_17_18]) indirectly activates the complex of gsk3ba + apc/apc2 + csnk1a1.
* pcdh18a group activates taok3a group (taok3a, taok3b, taok2b, taok1a, taok2a, 137195718 [TAO]).
* pcdh18a group binds cdh2/cdh11/137188350 [CDH2].
* mapk11 group (mapk11, mapk12b, mapk14b, mapk12a, mapk13, mapk14a, zgc:171775) activates the complex of cdh2/137188350 [CDH2] + pcdh18a group + taok3a group.
* egfra/erbb2/137173427 [EGFR] indirectly activates rras2 group (rras2, rras, mrasa, kras, 137182813 [HRAS], zgc:55558).
* rras2 group activates raf1a.
* raf1a activates map2k1/map2k2a by phosphorylation.
* map2k1/map2k2a activates mapk3/mapk1 by phosphorylation.
* pcdh18a group binds cdh2/137188350 [CDH2] and the complex of wasf1 + abi2b/137193244 [ABI2] + brk1 + nckap1l/nckap1 + cyfip1/cyfip2.
* The complex of wasf1 + abi2b/137193244 [ABI2] + brk1 + nckap1l/nckap1 + cyfip1/cyfip2 activates arpc5b group.
* actb2/actb1/137170091 [ACTB_G1] indirectly activates cdh2/137188350 [CDH2] and gabrr2a group (gabrr2a, gabra5, gabra4, gabra6a, gabra3, gabra6b, gabra1, gabra2a, gabrb3, gabrb2a, gabrd, gabrg2, gabrg1, gabrp, gabrb4, 137177108 [GABRA], 137189016 [GABRA], 137177107 [GABRB], 137176907 [GABRG], 137188222 [GABRG]).
* pcdh18a group binds gabrr2a group.
* erbin inhibits shoc2.
* shoc2 activates rras2 group.
* pcdh15b/137197123 [PCDH15] binds cdh23.
* cdh23 binds ush1c/ush1ga/137171848 [USH1G].
* ush1c/ush1ga/137171848 [USH1G] binds myo1hb group (myo1hb, myo1d, myo1ea, myo1f, myo1eb, myo1b, myo1ha, myo1g, 137185678 [MYO1], 137195416 [MYO1], 137186526 [MYO7A], 137196027 [MYO7A]).
* cdh23 binds pcdh15b/137197123 [PCDH15].
* pcdh15b/137197123 [PCDH15] binds the complex of lhfpl5a group (lhfpl5a, lhfpl4a, lhfpl5b, 137170585 [LHFPL], 137186362 [LHFPL], 137199443 [LHFPL]) + tmie + tmc2a group (tmc2a, tmc6b, tmc5, tmc4, tmc2b, tmc1, 137188193 [TMC]) + cib2/137197311 [CIB2].
* wnt16 group activates the complex of lrp6/lrp5 + fzd9b group.
* The complex of lrp6/lrp5 + fzd9b group indirectly activates ctnnb1/137197750 [CTNNB1].
* ctnnb1/137197750 [CTNNB1] activates the complex of lef1/tcf7/tcf7l2 + ep300b group.
* jupa inhibits ctnnb1/137197750 [CTNNB1].
* The complex of pkp3a/137187652 [PKP3] + dspa + jupa binds krt94 group (krt94, krt98, krt18a.1, krt1-c5, desmb, viml, 137168077 [KRT1], 137168157 [KRT1], si:ch211-243g18.2, 137178046 [KRT1], 137179569 [KRT1], 137181821 [KRT1], 137192553 [DES]).
* fat4 binds amotl2a/137193504 [AMOTL], the complex of si:dkey-92j12.5/137174133 [MPDZ] + pals1b/pals1a and rereb/rerea.
* celsr3/celsr2/celsr1a binds celsr3/celsr2/celsr1a.
* fat1a group (fat1a, fat3a, fat2, 137195645 [FAT1_3]) binds rereb/rerea, abi2b group (abi2b, nckap1l, nckap1, cyfip1, cyfip2, brk1, wasf1, 137193244 [ABI2]) and enah/vaspb.
* wnt5b/wnt5a/wnt11 activates the complex of celsr3/celsr2/celsr1a + fzd9b group.
* The complex of celsr3/celsr2/celsr1a + fzd9b group activates the complex of 137184843 [DVL]/137194017 [DVL] + ankrd6b/ankrd6a.
* The complex of 137184843 [DVL]/137194017 [DVL] + ankrd6b/ankrd6a activates 137169138 [DAAM].
* The complex of 137184843 [DVL]/137194017 [DVL] + ankrd6b/ankrd6a indirectly activates rac1a group.
* 137169138 [DAAM] dissociates from rhoca group.
* rhoca group indirectly activates mapk10 group (mapk10, mapk8b, mapk9, mapk8a).
* rac1a group indirectly activates mapk10 group.

[Genes]
* wnt2ba (137181245): wingless-type MMTV integration site family, member 2 [K00182]
* wnt2 (137183514): wingless-type MMTV integration site family, member 2 [K00182]
* 137184530: wingless-type MMTV integration site family, member 2 [K00182]
* wnt4 (137182078): wingless-type MMTV integration site family, member 4 [K00408]
* wnt4b (137191230): wingless-type MMTV integration site family, member 4 [K00408]
* wnt5b (137175533): wingless-type MMTV integration site family, member 5 [K00444]
* wnt5a (137184582): wingless-type MMTV integration site family, member 5 [K00444]
* wnt6b (137192447): wingless-type MMTV integration site family, member 6 [K00445]
* wnt7ba (137175641): wingless-type MMTV integration site family, member 7 [K00572]
* wnt7aa (137182117): wingless-type MMTV integration site family, member 7 [K00572]
* wnt7bb (137183353): wingless-type MMTV integration site family, member 7 [K00572]
* wnt7ab (137184725): wingless-type MMTV integration site family, member 7 [K00572]
* wnt9b (137168075): wingless-type MMTV integration site family, member 9 [K01064]
* wnt9a (137194322): wingless-type MMTV integration site family, member 9 [K01064]
* wnt10b (137184488): wingless-type MMTV integration site family, member 10 [K01357]
* wnt10a (137192446): wingless-type MMTV integration site family, member 10 [K01357]
* wnt11 (137195217): wingless-type MMTV integration site family, member 11 [K01384]
* wnt16 (137176008): wingless-type MMTV integration site family, member 16 [K01558]
* apc (137171143): adenomatosis polyposis coli protein [K02085]
* apc2 (137187258): adenomatosis polyposis coli protein [K02085]
* ctnnb1 (137191807): catenin beta 1 [K02105]
* 137197750: catenin beta 1 [K02105]
* 137180062: axin 1 [K02157]
* axin1 (137201325): axin 1 [K02157]
* fzd2 (137168030): frizzled 2 [K02235]
* fzd3a (137169954): frizzled 3 [K02329]
* 137184666: frizzled 3 [K02329]
* 137184843: segment polarity protein dishevelled homolog DVL-1-like isoform X1 [K02353]
* 137194017: segment polarity protein dishevelled homolog DVL-3-like [K02353]
* fzd4 (137185979): frizzled 4 [K02354]
* fzd8a (137173385): frizzled 5/8 [K02375]
* fzd5 (137193196): frizzled 5/8 [K02375]
* 137194604: frizzled 5/8 [K02375]
* fzd6 (137191892): frizzled 6 [K02376]
* nfkb1 (137188639): nuclear factor NF-kappa-B p105 subunit [K02580]
* tcf7 (137195891): transcription factor 7 [K02620]
* 137182813: GTPase HRas [K02833]
* fzd9b (137185940): frizzled 9/10 [K02842]
* fzd10 (137193437): frizzled 9/10 [K02842]
* lrp6 (137176211): (RefSeq) low-density lipoprotein receptor-related protein 6 [K03068]
* lrp5 (137182463): (RefSeq) low-density lipoprotein receptor-related protein 5 [K03068]
* gsk3ba (137192809): glycogen synthase kinase 3 beta [K03083; EC 2.7.11.26]
* wnt1 (137184487): wingless-type MMTV integration site family, member 1 [K03209]
* 137173427: epidermal growth factor receptor [K04361; EC 2.7.10.1]
* egfra (137194347): epidermal growth factor receptor [K04361; EC 2.7.10.1]
* fgfr1b (137170484): fibroblast growth factor receptor 1 [K04362; EC 2.7.10.1]
* fgfr1a (137193156): fibroblast growth factor receptor 1 [K04362; EC 2.7.10.1]
* pdgfra (137188140): platelet-derived growth factor receptor alpha [K04363; EC 2.7.10.1]
* raf1a (137184729): RAF proto-oncogene serine/threonine-protein kinase [K04366; EC 2.7.11.1]
* map2k1 (137183098): mitogen-activated protein kinase kinase 1 [K04368; EC 2.7.12.2]
* map2k2a (137187957): mitogen-activated protein kinase kinase 2 [K04369; EC 2.7.12.2]
* mapk3 (137168500): mitogen-activated protein kinase 1/3 [K04371; EC 2.7.11.24]
* mapk1 (137168993): mitogen-activated protein kinase 1/3 [K04371; EC 2.7.11.24]
* axin2 (137167903): axin 2 [K04385]
* 137179515: axin 2 [K04385]
* 137168445: ras-related C3 botulinum toxin substrate 1-like [K04392]
* rac1a (137171527): (RefSeq) ras-related C3 botulinum toxin substrate 1 [K04392]
* cdc42 (137182079): (RefSeq) cell division control protein 42 homolog isoform X1 [K04393]
* 137184836: cell division control protein 42 homolog isoform X1 [K04393]
* cdc42l (137191231): (RefSeq) cell division cycle 42, like [K04393]
* 137198316: cell division control protein 42 homolog [K04393]
* taok3a (137168027): thousand and one amino acid protein kinase [K04429; EC 2.7.11.1]
* taok3b (137171028): thousand and one amino acid protein kinase [K04429; EC 2.7.11.1]
* taok2b (137171514): thousand and one amino acid protein kinase [K04429; EC 2.7.11.1]
* taok1a (137186256): thousand and one amino acid protein kinase [K04429; EC 2.7.11.1]
* 137195718: thousand and one amino acid protein kinase [K04429; EC 2.7.11.1]
* taok2a (137200944): thousand and one amino acid protein kinase [K04429; EC 2.7.11.1]
* mapk10 (137171197): mitogen-activated protein kinase 8/9/10 (c-Jun N-terminal kinase) [K04440; EC 2.7.11.24]
* mapk8b (137172471): mitogen-activated protein kinase 8/9/10 (c-Jun N-terminal kinase) [K04440; EC 2.7.11.24]
* mapk9 (137189300): mitogen-activated protein kinase 8/9/10 (c-Jun N-terminal kinase) [K04440; EC 2.7.11.24]
* mapk8a (137196989): mitogen-activated protein kinase 8/9/10 (c-Jun N-terminal kinase) [K04440; EC 2.7.11.24]
* mapk11 (137175633): p38 MAP kinase [K04441; EC 2.7.11.24]
* mapk12b (137175634): p38 MAP kinase [K04441; EC 2.7.11.24]
* mapk14b (137181794): p38 MAP kinase [K04441; EC 2.7.11.24]
* mapk12a (137182759): p38 MAP kinase [K04441; EC 2.7.11.24]
* zgc:171775 (137184094): p38 MAP kinase [K04441; EC 2.7.11.24]
* mapk13 (137184131): p38 MAP kinase [K04441; EC 2.7.11.24]
* mapk14a (137184416): p38 MAP kinase [K04441; EC 2.7.11.24]
* 137172685: inhibitor of nuclear factor kappa-B kinase subunit alpha-like [K04467; EC 2.7.11.10]
* tcf7l2 (137172306): transcription factor 7-like 2 [K04491]
* lef1 (137179846): lymphoid enhancer-binding factor 1 [K04492]
* ep300b (137167969): E1A/CREB-binding protein [K04498; EC 2.3.1.48]
* crebbpb (137168459): E1A/CREB-binding protein [K04498; EC 2.3.1.48]
* ep300a (137172488): E1A/CREB-binding protein [K04498; EC 2.3.1.48]
* crebbpa (137176314): E1A/CREB-binding protein [K04498; EC 2.3.1.48]
* psen1 (137199438): presenilin 1 [K04505; EC 3.4.23.-]
* 137176208: prickle [K04511]
* prickle2b (137181919): prickle [K04511]
* prickle1a (137183308): prickle [K04511]
* 137184682: prickle [K04511]
* prickle3 (137184872): prickle [K04511]
* 137169138: disheveled-associated activator of morphogenesis 1-like isoform X1 [K04512]
* rhoca (137181203): (RefSeq) ras homolog family member Ca [K04513]
* 137181513: transforming protein RhoA-like [K04513]
* rhoaa (137183971): (RefSeq) rho-related GTP-binding protein RhoA-A [K04513]
* rhoab (137184197): (RefSeq) rho-related GTP-binding protein RhoA-B [K04513]
* 137184526: rho-related GTP-binding protein RhoA-D [K04513]
* 137184572: rho-related GTP-binding protein RhoA-C-like [K04513]
* rock1 (137194339): Rho-associated protein kinase 1 [K04514; EC 2.7.11.39]
* psen2 (137180425): presenilin 2 [K04522; EC 3.4.23.-]
* celsr1a (137176222): cadherin EGF LAG seven-pass G-type receptor 1 [K04600]
* celsr2 (137181544): cadherin EGF LAG seven-pass G-type receptor 2 [K04601]
* celsr3 (137184210): cadherin EGF LAG seven-pass G-type receptor 3 [K04602]
* 137169317: NF-kappa-B inhibitor alpha-like [K04734]
* nfkbiab (137199583): (RefSeq) nuclear factor of kappa light polypeptide gene enhancer in B-cells inhibitor, alpha b [K04734]
* rela (137174041): transcription factor p65 [K04735]
* scn1ba (137191022): voltage-gated sodium channel type I beta [K04845]
* scn1bb (137198465): voltage-gated sodium channel type I beta [K04845]
* 137185911: voltage-gated sodium channel type II beta [K04846]
* 137185913: voltage-gated sodium channel type IV beta [K04848]
* scn4bb (137195412): voltage-gated sodium channel type IV beta [K04848]
* erbb2 (137171594): receptor tyrosine-protein kinase erbB-2 [K05083; EC 2.7.10.1]
* igf1ra (137182993): insulin-like growth factor 1 receptor [K05087; EC 2.7.10.1]
* igf1rb (137186661): insulin-like growth factor 1 receptor [K05087; EC 2.7.10.1]
* pdgfrb (137189324): platelet-derived growth factor receptor beta [K05089; EC 2.7.10.1]
* 137196227: platelet-derived growth factor receptor beta [K05089; EC 2.7.10.1]
* flt4 (137189191): FMS-like tyrosine kinase 4 [K05097; EC 2.7.10.1]
* kdr (137188138): kinase insert domain protein receptor [K05098; EC 2.7.10.1]
* met (137183509): proto-oncogene tyrosine-protein kinase Met [K05099; EC 2.7.10.1]
* ryk (137188253): RYK receptor-like tyrosine kinase [K05128; EC 2.7.10.1]
* 137177108: gamma-aminobutyric acid receptor subunit alpha [K05175]
* gabra5 (137188224): gamma-aminobutyric acid receptor subunit alpha [K05175]
* gabra4 (137189015): gamma-aminobutyric acid receptor subunit alpha [K05175]
* 137189016: gamma-aminobutyric acid receptor subunit alpha [K05175]
* gabra6a (137189265): gamma-aminobutyric acid receptor subunit alpha [K05175]
* gabra3 (137195338): gamma-aminobutyric acid receptor subunit alpha [K05175]
* gabra6b (137195851): gamma-aminobutyric acid receptor subunit alpha [K05175]
* gabra1 (137195852): gamma-aminobutyric acid receptor subunit alpha [K05175]
* gabra2a (137200003): gamma-aminobutyric acid receptor subunit alpha [K05175]
* 137177107: gamma-aminobutyric acid receptor subunit beta [K05181]
* gabrb3 (137188223): gamma-aminobutyric acid receptor subunit beta [K05181]
* gabrb2a (137189263): gamma-aminobutyric acid receptor subunit beta [K05181]
* gabrd (137184177): gamma-aminobutyric acid receptor subunit delta [K05184]
* 137176907: gamma-aminobutyric acid receptor subunit gamma [K05186]
* 137188222: gamma-aminobutyric acid receptor subunit gamma [K05186]
* gabrg2 (137195849): gamma-aminobutyric acid receptor subunit gamma [K05186]
* gabrg1 (137199938): gamma-aminobutyric acid receptor subunit gamma [K05186]
* gabrp (137189123): gamma-aminobutyric acid receptor subunit pi [K05189]
* gabrr2a (137199497): gamma-aminobutyric acid receptor subunit rho-2a [K05190]
* gabrb4 (137195340): gamma-aminobutyric acid receptor subunit theta [K05192]
* rereb (137181476): arginine-glutamic acid dipeptide repeats protein [K05628]
* rerea (137184373): arginine-glutamic acid dipeptide repeats protein [K05628]
* 137196610: cadherin 1, type 1, E-cadherin [K05689]
* ctnnd1 (137179492): catenin (cadherin-associated protein), delta 1 [K05690]
* 137189459: catenin (cadherin-associated protein), delta 1 [K05690]
* ctnna2 (137179768): catenin alpha [K05691]
* ctnna1 (137189158): catenin alpha [K05691]
* actb2 (137168498): actin beta/gamma 1 [K05692]
* 137170091: actin beta/gamma 1 [K05692]
* actb1 (137180031): actin beta/gamma 1 [K05692]
* actn4 (137186486): (RefSeq) alpha-actinin-4 isoform X1 [K05699]
* actn1 (137199836): (RefSeq) alpha-actinin-1 isoform X1 [K05699]
* afdna (137168795): afadin [K05702]
* 137200121: afadin [K05702]
* 137191719: focal adhesion kinase 1 [K05725; EC 2.7.10.2]
* ptk2aa (137198848): focal adhesion kinase 1 [K05725; EC 2.7.10.2]
* arhgap35a (137186111): (RefSeq) rho GTPase-activating protein 35 [K05732]
* arhgap35b (137195414): (RefSeq) rho GTPase-activating protein 35 [K05732]
* enah (137169803): enabled [K05746]
* cyfip1 (137188216): cytoplasmic FMR1 interacting protein [K05749]
* cyfip2 (137189110): cytoplasmic FMR1 interacting protein [K05749]
* nckap1l (137181299): NCK-associated protein 1 [K05750]
* nckap1 (137197325): NCK-associated protein 1 [K05750]
* abi2b (137177417): abl interactor 2 [K05751]
* 137193244: abl interactor 2 [K05751]
* brk1 (137181424): chromosome 3 open reading frame 10 [K05752]
* wasf1 (137169003): WAS protein family, member 1 [K05753]
* arpc5b (137187519): (RefSeq) actin-related protein 2\/3 complex subunit 5b [K05754]
* 137193603: actin-related protein 2\/3 complex subunit 5-like [K05754]
* arpc4 (137181617): (RefSeq) actin-related protein 2\/3 complex subunit 4 [K05755]
* 137181964: actin-related protein 2\/3 complex subunit 4 [K05755]
* arpc3 (137171330): (RefSeq) actin-related protein 2\/3 complex subunit 3 [K05756]
* 137180011: actin-related protein 2\/3 complex subunit 1B-B-like [K05757]
* 137180012: actin-related protein 2\/3 complex subunit 1A [K05757]
* zgc:86896 (137200774): (RefSeq) actin-related protein 2\/3 complex subunit 1A-A [K05757]
* arpc2 (137176917): (RefSeq) actin-related protein 2\/3 complex subunit 2 [K05758]
* ptk2bb (137169128): focal adhesion kinase 2 [K05871; EC 2.7.10.2]
* 137176899: focal adhesion kinase 2 [K05871; EC 2.7.10.2]
* pals1b (137169655): MAGUK p55 subfamily member 5 [K06091]
* pals1a (137199411): MAGUK p55 subfamily member 5 [K06091]
* si:dkey-92j12.5 (137173590): multiple PDZ domain protein [K06095]
* 137174133: multiple PDZ domain protein [K06095]
* amotl2a (137188248): angiomotin like [K06104]
* 137193504: angiomotin like [K06104]
* psenen (137191660): presenilin enhancer 2 [K06170]
* ncstn (137194545): nicastrin [K06171]
* aph1b (137199518): gamma-secretase subunit APH-1 [K06172]
* 137169159: serine/threonine-protein phosphatase PP1 catalytic subunit [K06269; EC 3.1.3.16]
* ppp1cab (137172773): serine/threonine-protein phosphatase PP1 catalytic subunit [K06269; EC 3.1.3.16]
* 137174043: serine/threonine-protein phosphatase PP1 catalytic subunit [K06269; EC 3.1.3.16]
* ppp1cc (137191929): serine/threonine-protein phosphatase PP1 catalytic subunit [K06269; EC 3.1.3.16]
* 137199426: serine/threonine-protein phosphatase PP1 catalytic subunit [K06269; EC 3.1.3.16]
* ppp1caa (137201204): serine/threonine-protein phosphatase PP1 catalytic subunit [K06269; EC 3.1.3.16]
* vaspb (137185861): vasodilator-stimulated phosphoprotein [K06274]
* cdh5 (137197346): cadherin 5, type 2, VE-cadherin [K06533]
* ywhae1 (137185675): 14-3-3 protein epsilon [K06630]
* 137196010: 14-3-3 protein epsilon [K06630]
* 137171007: MOB kinase activator 1 [K06685]
* mob1a (137197371): MOB kinase activator 1 [K06685]
* adam10a (137183015): disintegrin and metalloproteinase domain-containing protein 10 [K06704; EC 3.4.24.81]
* 137183189: disintegrin and metalloproteinase domain-containing protein 10 [K06704; EC 3.4.24.81]
* si:ch1073-396h14.1 (137187840): disintegrin and metalloproteinase domain-containing protein 10 [K06704; EC 3.4.24.81]
* 137188350: cadherin 2, type 1, N-cadherin [K06736]
* cdh2 (137194245): cadherin 2, type 1, N-cadherin [K06736]
* cdh4 (137181973): cadherin 4, type 1, R-cadherin [K06797]
* 137184751: cadherin 4, type 1, R-cadherin [K06797]
* cdh11 (137197345): cadherin 11, type 2, OB-cadherin [K06803]
* 137173481: cadherin-12-like [K06804]
* cdh15 (137181515): cadherin 15, M-cadherin [K06809]
* cdh16 (137181233): cadherin 16, KSP-cadherin [K06810]
* cdh23 (137196758): cadherin 23 [K06813]
* ikbkb (137199887): inhibitor of nuclear factor kappa-B kinase subunit beta [K07209; EC 2.7.11.10]
* ikbkg (137184053): inhibitor of nuclear factor kappa-B kinase subunit gamma [K07210]
* gja1b (137169178): gap junction alpha-1 protein [K07372]
* 137168077: type I keratin, acidic [K07604]
* 137168157: type I keratin, acidic [K07604]
* si:ch211-243g18.2 (137171123): type I keratin, acidic [K07604]
* 137178046: type I keratin, acidic [K07604]
* krt94 (137178062): type I keratin, acidic [K07604]
* krt98 (137178078): type I keratin, acidic [K07604]
* 137179569: type I keratin, acidic [K07604]
* 137181821: type I keratin, acidic [K07604]
* krt18a.1 (137184097): type I keratin, acidic [K07604]
* krt1-c5 (137201197): type I keratin, acidic [K07604]
* viml (137194376): vimentin [K07606]
* desmb (137176765): desmin [K07610]
* 137192553: desmin [K07610]
* kras (137182850): (RefSeq) GTPase KRas isoform X1 [K07827]
* zgc:55558 (137200844): (RefSeq) GTPase KRas [K07827]
* rras2 (137182059): Ras-related protein R-Ras2 [K07830]
* rras (137200852): Ras-related protein R-Ras2 [K07830]
* mrasa (137192435): Ras-related protein M-Ras [K07831]
* rac2 (137180147): Ras-related C3 botulinum toxin substrate 2 [K07860]
* rac3a (137167967): Ras-related C3 botulinum toxin substrate 3 [K07861]
* rac3b (137172058): Ras-related C3 botulinum toxin substrate 3 [K07861]
* lats1 (137168976): serine/threonine-protein kinase LATS1/2 [K08791; EC 2.7.11.1]
* lats2 (137193121): serine/threonine-protein kinase LATS1/2 [K08791; EC 2.7.11.1]
* csnk1a1 (137188870): casein kinase 1, alpha [K08957; EC 2.7.11.1]
* tead3b (137181179): transcriptional enhancer factor [K09448]
* tead1b (137182522): transcriptional enhancer factor [K09448]
* tead1a (137182582): transcriptional enhancer factor [K09448]
* tead3a (137184547): transcriptional enhancer factor [K09448]
* jupa (137177821): junction plakoglobin [K10056]
* myo1hb (137170492): (RefSeq) unconventional myosin-Ih [K10356]
* myo1d (137171536): (RefSeq) unconventional myosin-Id [K10356]
* myo1ea (137182953): (RefSeq) unconventional myosin-Ie isoform X1 [K10356]
* 137185678: unconventional myosin-Ic-like isoform X1 [K10356]
* myo1f (137187528): (RefSeq) unconventional myosin-If [K10356]
* myo1eb (137190706): (RefSeq) myosin IEb [K10356]
* myo1b (137192451): (RefSeq) unconventional myosin-Ib isoform X1 [K10356]
* 137195416: unconventional myosin-Ic-like [K10356]
* myo1ha (137196679): (RefSeq) unconventional myosin-Ih [K10356]
* myo1g (137198531): (RefSeq) unconventional myosin-Ig [K10356]
* 137186526: unconventional myosin-VIIa-like isoform X1 [K10359]
* 137196027: unconventional myosin-VIIa-like [K10359]
* dspa (137194250): desmoplakin [K10381]
* erbin (137171193): erbb2-interacting protein [K12796]
* 137172195: protein phosphatase 1 regulatory subunit 1B [K15494]
* ppp1r1b (137201271): protein phosphatase 1 regulatory subunit 1B [K15494]
* ywhag2 (137186295): 14-3-3 protein gamma/eta [K16198]
* ywhag1 (137195269): 14-3-3 protein gamma/eta [K16198]
* pcdh7b (137174368): protocadherin delta 1 [K16498]
* pcdh7a (137179684): protocadherin delta 1 [K16498]
* 137180747: protocadherin delta 1 [K16498]
* pcdh20 (137180774): protocadherin delta 1 [K16498]
* 137188619: protocadherin delta 1 [K16498]
* pcdh20l (137189206): protocadherin delta 1 [K16498]
* pcdh11 (137189508): protocadherin delta 1 [K16498]
* pcdh1a (137195360): protocadherin delta 1 [K16498]
* 137179474: protocadherin 12/17/18, delta 2 [K16499]
* pcdh18a (137179475): protocadherin 12/17/18, delta 2 [K16499]
* pcdh17 (137180821): protocadherin 12/17/18, delta 2 [K16499]
* pcdh10b (137188895): protocadherin 12/17/18, delta 2 [K16499]
* pcdh18b (137188913): protocadherin 12/17/18, delta 2 [K16499]
* si:ch73-233f7.1 (137189390): protocadherin 12/17/18, delta 2 [K16499]
* pcdh19 (137189695): protocadherin 12/17/18, delta 2 [K16499, K28837]
* pcdh12 (137189923): protocadherin 12/17/18, delta 2 [K16499]
* 137192751: protocadherin 12/17/18, delta 2 [K16499]
* pcdh8.1 (137192752): protocadherin 12/17/18, delta 2 [K16499]
* pcdh8.2 (137192753): protocadherin 12/17/18, delta 2 [K16499]
* 137193780: protocadherin 12/17/18, delta 2 [K16499]
* 137195359: protocadherin 12/17/18, delta 2 [K16499]
* pcdh15b (137171968): protocadherin-15 [K16500]
* 137197123: protocadherin-15 [K16500]
* fat1a (137179949): protocadherin Fat 1/3 [K16506]
* fat3a (137185568): protocadherin Fat 1/3 [K16506]
* fat2 (137189907): protocadherin Fat 1/3 [K16506]
* 137195645: protocadherin Fat 1/3 [K16506]
* fat4 (137189873): protocadherin Fat 4 [K16669]
* ajuba (137174856): LIM domain-containing protein [K16682]
* wtip (137186357): LIM domain-containing protein [K16682]
* limd1a (137191707): LIM domain-containing protein [K16682]
* nf2a (137167905): merlin [K16684]
* nf2b (137195729): merlin [K16684]
* wwc1 (137196078): protein KIBRA [K16685]
* sav1 (137200150): scaffold protein salvador [K16686]
* yap1 (137186381): transcriptional coactivator YAP1 [K16687]
* 137195602: transcriptional coactivator YAP1 [K16687]
* zgc:101810 (137174764): (RefSeq) actin-related protein 2 isoform X1 [K17260]
* 137180308: actin-related protein 2-A [K17260]
* 137197374: actin-related protein 2-A-like isoform X1 [K17260]
* 137168898: Rho-associated protein kinase 2 [K17388; EC 2.7.11.39]
* rock2a (137199180): Rho-associated protein kinase 2 [K17388; EC 2.7.11.39]
* actr3b (137173345): (RefSeq) actin-related protein 3B isoform X1 [K18584]
* 137176870: actin-related protein 3 [K18584]
* 137192323: actin-related protein 3-like [K18584]
* shoc2 (137176062): leucine-rich repeat protein SHOC2 [K19613]
* ankrd6b (137169453): ankyrin repeat domain-containing protein 6 [K21435]
* ankrd6a (137199218): ankyrin repeat domain-containing protein 6 [K21435]
* ush1c (137182784): harmonin [K21877]
* 137171848: Usher syndrome type-1G protein [K21878]
* ush1ga (137201224): Usher syndrome type-1G protein [K21878]
* tmc2a (137171319): transmembrane channel-like protein [K21988]
* tmc6b (137177477): transmembrane channel-like protein [K21988]
* tmc5 (137178593): transmembrane channel-like protein [K21988]
* 137188193: transmembrane channel-like protein [K21988]
* tmc4 (137191328): transmembrane channel-like protein [K21988]
* tmc2b (137194106): transmembrane channel-like protein [K21988]
* tmc1 (137194128): transmembrane channel-like protein [K21988]
* ctnnd2a (137173531): catenin delta-2 [K23491]
* ctnnd2b (137193677): catenin delta-2 [K23491]
* cib2 (137183066): calcium and integrin-binding protein 2 [K23837]
* 137197311: calcium and integrin-binding protein 2 [K23837]
* 137170585: LHFPL tetraspan subfamily member 2a protein [K23893]
* lhfpl5a (137181795): LHFPL tetraspan subfamily member 5 protein [K23893]
* lhfpl4a (137182142): LHFPL tetraspan subfamily member 4 protein isoform X1 [K23893]
* lhfpl5b (137184417): LHFPL tetraspan subfamily member 5b isoform X1 [K23893]
* 137186362: LHFPL tetraspan subfamily member 6 protein [K23893]
* 137199443: LHFPL tetraspan subfamily member 2a protein-like [K23893]
* tmie (137193425): transmembrane inner ear expressed protein [K23907]
* pkp3a (137183146): plakophilin 3 [K28841]
* 137187652: plakophilin 3 [K28841]
